One subsystem of EMBL GEMs Kineosphaera limosa NBRC 100340, a genome-scale metabolic model of Kineosphaera limosa NBRC 100340: 13 reactions and 3 genes.
The model file names no subsystems; reactions are grouped by the subsystem or pathway that their identifiers have in BiGG, VMH, KEGG or MetaCyc, so a group may be only a fragment of its pathway.

1. Ketogluconate transport via diffusion  extracellular to periplasm
   2-Dehydro-D-gluconate [extracellular space] ⇌ 2-Dehydro-D-gluconate [periplasm]

2. 3-methylbutanoic acid transport via diffusion (extracellular to periplasm)
   3-Methylbutanoic acid [extracellular space] ⇌ 3-Methylbutanoic acid [periplasm]
   Genes: WP_006594425.1

3. Arsenate transporter (extracellular to periplasm)
   Arsenate [extracellular space] ⇌ Arsenate [periplasm]
   Genes: WP_006594425.1

4. Benzoate transport via diffusion (extracellular to periplasm)
   Benzoate [extracellular space] ⇌ Benzoate [periplasm]
   Genes: WP_006594425.1

5. Fatty acid (dodecanoate) transport via facilitated irreversible diffusion (extracellular to periplasm)
   Dodecanoate (n-C12:0) [extracellular space] → Dodecanoate (n-C12:0) [periplasm]

6. Guanine transport via diffusion (extracellular to periplasm)
   Guanine [extracellular space] ⇌ Guanine [periplasm]
   Genes: WP_006594425.1

7. Hexadecenoate transport via facilitated irreversible diffusion (extracellular to periplasm)
   Hexadecenoate (n-C16:1) [extracellular space] → Hexadecenoate (n-C16:1) [periplasm]

8. 4-hydroxyphenylacetate transport via diffusion (extracellular to periplasm)
   4-Hydroxyphenylacetate [extracellular space] ⇌ 4-Hydroxyphenylacetate [periplasm]
   Genes: WP_006592950.1 or WP_006593762.1

9. Oxalate:Formate antiporter (extracellular to periplasm)
   Oxalate [extracellular space] ⇌ Oxalate [periplasm]
   Genes: WP_006594425.1

10. Protoheme transport irreversible out via diffusion (periplasm to extracellular)
   Protoheme [periplasm] → Protoheme [extracellular space]

11. Toluene  outer membrane porin transport
   Toluene [extracellular space] ⇌ Toluene [periplasm]
   Genes: WP_006594425.1

12. Tetradecanoate transport via facilitated irreversible diffusion (extracellular to periplasm)
   Tetradecanoate (n-C14:0) [extracellular space] → Tetradecanoate (n-C14:0) [periplasm]

13. Tetradecenoate transport via facilitated irreversible diffusion (extracellular to periplasm)
   Tetradecenoate (n-C14:1) [extracellular space] → Tetradecenoate (n-C14:1) [periplasm]

Genes: WP_006594425.1, WP_006592950.1, WP_006593762.1

Subsystem: Transport, Outer Membrane